RNA biosynthesis > transcriptional regulation > bZIP  transcription factor superfamily
Carica papaya, MapMan bin assignment (PLAZA 5.0)

Identifier: 15.5.4
Parent bin: RNA biosynthesis > transcriptional regulation
Child terms with annotated genes: RNA biosynthesis > transcriptional regulation > bZIP  transcription factor superfamily > transcription factor (bZIP) (36); RNA biosynthesis > transcriptional regulation > bZIP  transcription factor superfamily > transcription factor (DOG) (6); RNA biosynthesis > transcriptional regulation > bZIP  transcription factor superfamily > transcription factor (HY5) (2); RNA biosynthesis > transcriptional regulation > bZIP  transcription factor superfamily > TGA transcription factor activity (8)

RNA biosynthesis > transcriptional regulation > bZIP  transcription factor superfamily > transcription factor (bZIP) (36):
Cpa.g.c24967.6, Cpa.g.c30412.2, Cpa.g.sc115.9, Cpa.g.sc129.74, Cpa.g.sc131.79, Cpa.g.sc142.59, Cpa.g.sc150.7, Cpa.g.sc158.7, Cpa.g.sc1782.2, Cpa.g.sc18.43, Cpa.g.sc19.62, Cpa.g.sc2.298, Cpa.g.sc209.8, Cpa.g.sc21.185, Cpa.g.sc21.207, Cpa.g.sc244.3, Cpa.g.sc2741.1, Cpa.g.sc3.213, Cpa.g.sc33.182, Cpa.g.sc34.221, Cpa.g.sc37.136, Cpa.g.sc38.34, Cpa.g.sc438.4, Cpa.g.sc49.26, Cpa.g.sc5.28,
Cpa.g.sc5.51, Cpa.g.sc52.101, Cpa.g.sc53.3, Cpa.g.sc538.1, Cpa.g.sc6.175, Cpa.g.sc62.4, Cpa.g.sc70.1, Cpa.g.sc81.160, Cpa.g.sc9.313, Cpa.g.sc9.75, Cpa.g.sc92.68

RNA biosynthesis > transcriptional regulation > bZIP  transcription factor superfamily > transcription factor (DOG) (6):
- Cpa.g.c34917
- Cpa.g.sc11.99
- Cpa.g.sc37.34
- Cpa.g.sc394.4
- Cpa.g.sc7.81
- Cpa.g.sc77.13

RNA biosynthesis > transcriptional regulation > bZIP  transcription factor superfamily > transcription factor (HY5) (2):
- Cpa.g.sc115.9
- Cpa.g.sc146.5

RNA biosynthesis > transcriptional regulation > bZIP  transcription factor superfamily > TGA transcription factor activity (8):
Cpa.g.sc1.202, Cpa.g.sc100.3, Cpa.g.sc32.14, Cpa.g.sc49.112, Cpa.g.sc5.165, Cpa.g.sc5.194, Cpa.g.sc847.1, Cpa.g.sc85.93
